MapMan bin: Protein biosynthesis > mRNA quality control > Exon Junction complex (EJC) > peripheral components > component PYM
Species: Solanum tuberosum
Database: MapMan bin assignment (PLAZA 5.0)
Identifier: 17.3.1.2.3
Parent bin: Protein biosynthesis > mRNA quality control > Exon Junction complex (EJC) > peripheral components

Genes assigned to this bin (1):
- LOC102592344 (partner of Y14 and mago)
